# Solute transport > carrier-mediated transport > MOP superfamily

Organism: Davidia involucrata
Source: MapMan bin assignment (PLAZA 5.0)

Solute transport > carrier-mediated transport > MOP superfamily > MATE family (77):
Dinv37040, Dinv42095, Dinv24794, Dinv09356, Dinv16167, Dinv25329, Dinv36030, Dinv11714, Dinv23469, Dinv35399, Dinv32497, Dinv14927, Dinv33970, Dinv28482, Dinv24791, Dinv01271, Dinv39010, Dinv05436, Dinv33971, Dinv43350, Dinv37692, Dinv41339, Dinv05435, Dinv35177, Dinv36680,
Dinv04898, Dinv41463, Dinv42752, Dinv44819, Dinv20793, Dinv05434, Dinv37038, Dinv22024, Dinv39371, Dinv11371, Dinv39062, Dinv23559, Dinv13885, Dinv24793, Dinv44818, Dinv42251, Dinv39707, Dinv20042, Dinv44821, Dinv41274, Dinv44357, Dinv20799, Dinv28400, Dinv09724, Dinv14558,
Dinv36262, Dinv42659, Dinv18072, Dinv16166, Dinv20045, Dinv36152, Dinv04897, Dinv08531, Dinv33972, Dinv04901, Dinv35237, Dinv12902, Dinv13632, Dinv04902, Dinv44901, Dinv41887, Dinv20186, Dinv26054, Dinv44822, Dinv21839, Dinv29981, Dinv24792, Dinv20786, Dinv20796, Dinv13554,
Dinv38529, Dinv29735

Solute transport > carrier-mediated transport > MOP superfamily > lipid-linked oligosaccharide transporter (RFT) (2):
Dinv06575, Dinv16848

Identifier: 24.2.4
Parent bin: Solute transport > carrier-mediated transport
Child terms with annotated genes: Solute transport > carrier-mediated transport > MOP superfamily > MATE family (77); Solute transport > carrier-mediated transport > MOP superfamily > lipid-linked oligosaccharide transporter (RFT) (2)
